Organism: Hymenobacter sediminicola. Proteins placed by automatic annotation (unreviewed entries).

Member: anhydro-N-acetylmuramic acid kinase (EC 2.7.1.170). Genes: anmK (H4317_03645, A0A7G7W975)
  1,6-anhydro-N-acetyl-beta-muramate + ATP + H2O = N-acetyl-D-muramate 6-phosphate + ADP + H(+) [RHEA:24952]

Pathway: 1,6-anhydro-N-acetylmuramate degradation (amino-sugar metabolism) in Hymenobacter sediminicola.
